RNA processing > pre-mRNA splicing > U2-type-intron-specific major spliceosome > U2 small nuclear ribonucleoprotein particle (snRNP) > snRNP-associated protein (SR140)
Helianthus annuus, MapMan bin assignment (PLAZA 5.0)

Identifier: 16.2.1.2.10
Parent bin: RNA processing > pre-mRNA splicing > U2-type-intron-specific major spliceosome > U2 small nuclear ribonucleoprotein particle (snRNP)

Genes assigned to this bin (3):
- HanXRQChr03g0082661
- HanXRQChr13g0412271
- HanXRQChr03g0081441
